ABC transporters - Oscillibacter hominis
KEGG pathway ohi02010
Organism: Oscillibacter hominis (Prokaryotes > Bacteria > Clostridia > Oscillibacter)
The steps and any description are KEGG's general ones. This genome's genes are matched to them by orthology.
Only part of this genome's gene assignments is listed here.
Class: Environmental Information Processing > Membrane transport

The ATP-binding cassette (ABC) transporters form one of the largest known protein families, and are widespread in bacteria, archaea, and eukaryotes. They couple ATP hydrolysis to active transport of a wide variety of substrates such as ions, sugars, lipids, sterols, peptides, proteins, and drugs. The structure of a prokaryotic ABC transporter usually consists of three components; typically two integral membrane proteins each having six transmembrane segments, two peripheral proteins that bind and hydrolyze ATP, and a periplasmic (or lipoprotein) substrate-binding protein. Many of the genes for the three components form operons as in fact observed in many bacterial and archaeal genomes. On the other hand, in a typical eukaryotic ABC transporter, the membrane spanning protein and the ATP-binding protein are fused, forming a multi-domain protein with the membrane-spanning domain (MSD) and the nucleotide-binding domain (NBD).

Interactions and regulation (reference wiring, genes placed by orthology):
* Orthophosphate is linked to the complex of pstB + pstA + pstC + H8790_01725 [pstS] (relation type not given).
* Molybdate is linked to modA (relation type not given).
* Maltose/Maltodextrin is linked to ugpC (relation type not given).
* Galactose oligosaccharide/Cyclomaltodextrin/Maltodextrin is linked to ugpC (relation type not given).
* L-Valine/L-Leucine/L-Isoleucine is linked to H8790_13715 [livF] (relation type not given).
* Melibiose/Raffinose/Isomaltotriose is linked to ugpC (relation type not given).
* Mannitol/D-Sorbitol is linked to ugpC (relation type not given).
* Sucrose/Maltose/alpha,alpha-Trehalose is linked to ugpC (relation type not given).
* Cellobiose is linked to ugpC (relation type not given).
* alpha-1,5-L-Arabinobiose/alpha-1,5-L-Arabinotriose/alpha-1,5-L-Arabinotetraose is linked to ugpC (relation type not given).
* Chitobiose is linked to ugpC (relation type not given).
* D-Glucose/D-Mannose is linked to ugpC (relation type not given).
* Adenosine/Inosine/Uridine is linked to the complex of H8790_08360 [nupC] + H8790_08775 [nupB] (relation type not given).
* Zinc cation is linked to H8790_10125 [znuB] (relation type not given).
* Biotin is linked to H8790_09340 [bioY] (relation type not given).
* Biotin is linked to the complex of H8790_00435 [ecfT]/H8790_07620 [ecfT] + H8790_09340 [bioY] (relation type not given).

Genes:
* H8790_13715: ABC transporter ATP-binding protein [K01996]
* modA (H8790_00100): molybdate transport system substrate-binding protein [K02020]
* pstB (H8790_01740): phosphate ABC transporter ATP-binding protein [K02036; EC 7.3.2.1]
* pstC (H8790_01730): phosphate transport system permease protein [K02037]
* pstA (H8790_01735): phosphate transport system permease protein [K02038]
* H8790_01725: substrate-binding domain-containing protein [K02040]
* H8790_09340: biotin transporter BioY [K03523]
* ftsE (H8790_01650): cell division transport system ATP-binding protein [K09812]
* H8790_10125: metal ABC transporter permease [K09816]
* ugpC (H8790_09125): multiple sugar transport system ATP-binding protein [K10112; EC 7.5.2.-]
* H8790_00435: energy-coupling factor transporter transmembrane protein EcfT [K16785]
* H8790_07620: energy-coupling factor transporter transmembrane protein EcfT [K16785]
* H8790_08395: ABC transporter ATP-binding protein [K18887]
* abc-f (H8790_10575): lincosamide and streptogramin A transport system ATP-binding/permease protein [K19350]
* H8790_08775: ABC transporter permease [K23535]
* H8790_08360: ABC transporter permease [K23536]
